A KEGG organism pathway
Organism: Microbacterium suwonense (Prokaryotes > Bacteria > Actinomycetota > Microbacterium)
Genes are placed on KEGG's reference pathway by orthology. The organism may not use every step.

[Reaction sequence 1]
1. 5-(2-Hydroxyethyl)-4-methylthiazole => 4-Methyl-5-(2-phosphooxyethyl)thiazole. ATP + 5-(2-Hydroxyethyl)-4-methylthiazole <=> ADP + 4-Methyl-5-(2-phosphooxyethyl)thiazole (R04448, EC 2.7.1.50). Catalysed by hydroxyethylthiazole kinase: GCM10025863_04250.
2. New starting compound: 4-Amino-5-hydroxymethyl-2-methylpyrimidine => 4-Amino-2-methyl-5-(phosphooxymethyl)pyrimidine. ATP + 4-Amino-5-hydroxymethyl-2-methylpyrimidine <=> ADP + 4-Amino-2-methyl-5-(phosphooxymethyl)pyrimidine (R03471, EC 2.7.1.49). Catalysed by hydroxymethylpyrimidine kinase / phosphomethylpyrimidine kinase / thiamine-phosphate diphosphorylase: theD (GCM10025863_04270).
3. 4-Amino-2-methyl-5-(phosphooxymethyl)pyrimidine => 4-Amino-5-hydroxymethyl-2-methylpyrimidine diphosphate. ATP + 4-Amino-2-methyl-5-(phosphooxymethyl)pyrimidine <=> ADP + 4-Amino-5-hydroxymethyl-2-methylpyrimidine diphosphate (R04509, EC 2.7.4.7). Catalysed by hydroxymethylpyrimidine kinase / phosphomethylpyrimidine kinase / thiamine-phosphate diphosphorylase: theD.
4. 4-Amino-5-hydroxymethyl-2-methylpyrimidine diphosphate + 4-Methyl-5-(2-phosphooxyethyl)thiazole => Thiamin monophosphate. 4-Amino-5-hydroxymethyl-2-methylpyrimidine diphosphate + 4-Methyl-5-(2-phosphooxyethyl)thiazole <=> Diphosphate + Thiamin monophosphate (R03223, EC 2.5.1.3). Catalysed by hydroxymethylpyrimidine kinase / phosphomethylpyrimidine kinase / thiamine-phosphate diphosphorylase: theD.

[Further reactions]
  4-Amino-5-hydroxymethyl-2-methylpyrimidine diphosphate + 2-(2-Carboxy-4-methylthiazol-5-yl)ethyl phosphate => Thiamin monophosphate. 4-Amino-5-hydroxymethyl-2-methylpyrimidine diphosphate + 2-(2-Carboxy-4-methylthiazol-5-yl)ethyl phosphate <=> Thiamin monophosphate + Diphosphate + CO2 (R10712, EC 2.5.1.3). Catalysed by hydroxymethylpyrimidine kinase / phosphomethylpyrimidine kinase / thiamine-phosphate diphosphorylase: theD.
  Thiamin monophosphate => Thiamin diphosphate. ATP + Thiamin monophosphate <=> ADP + Thiamin diphosphate (R00617, EC 2.7.4.16). Catalysed by thiamine-monophosphate kinase: GCM10025863_10810.
  Thiamin monophosphate => Thiamine. Thiamin monophosphate + H2O <=> Thiamine + Orthophosphate (R02135, EC 3.1.3.100). Catalysed by ribosome biogenesis GTPase / thiamine phosphate phosphatase: rsgA (GCM10025863_13360).
  Thiamin diphosphate => Thiamin monophosphate. Thiamin diphosphate + H2O <=> Thiamin monophosphate + Orthophosphate (R00615, EC 3.6.1.-). Catalysed by ribosome biogenesis GTPase / thiamine phosphate phosphatase: rsgA.
  Thiamin diphosphate => Thiamin triphosphate. Thiamin diphosphate + ADP <=> Thiamin triphosphate + AMP (R11319, EC 2.7.4.3). Catalysed by adenylate kinase: adk (GCM10025863_32420).
  D-Glyceraldehyde 3-phosphate + Pyruvate => 1-Deoxy-D-xylulose 5-phosphate. Pyruvate + D-Glyceraldehyde 3-phosphate <=> 1-Deoxy-D-xylulose 5-phosphate + CO2 (R05636, EC 2.2.1.7). Catalysed by 1-deoxy-D-xylulose-5-phosphate synthase: dxs2 (GCM10025863_08180).
  [Enzyme]-cysteine + L-Cysteine => [Enzyme]-S-sulfanylcysteine. [Enzyme]-cysteine + L-Cysteine <=> [Enzyme]-S-sulfanylcysteine + L-Alanine (R07460, EC 2.8.1.7). Catalysed by cysteine desulfurase: GCM10025863_10110, GCM10025863_14970.

Name of this pathway: Thiamine metabolism - Microbacterium suwonense
KEGG pathway msuw00730
Class: Metabolism > Metabolism of cofactors and vitamins

[Modules complete in this genome]
  Thiamine salvage pathway, HMP/HET => TMP (M00899)
